# Fructose and mannose metabolism - Haloferax gibbonsii
KEGG pathway hgi00051
Organism: Haloferax gibbonsii (Prokaryotes > Archaea > Methanobacteriota > Haloferax)
Derived from the reference map by orthology, which does not show that the pathway is active here.
Only part of this genome's gene assignments is listed here.
Class: Metabolism > Carbohydrate metabolism

GDP-Man biosynthesis, Man => GDP-Man (module M01015, partly present):
1. D-Mannose => D-Mannose 6-phosphate. Reaction R01326.
2. D-Mannose 6-phosphate <=> D-Mannose 1-phosphate (R01818, EC 5.4.2.8). Catalysed by phosphomannomutase / phosphoglucomutase: ABY42_14910.
3. D-Mannose 1-phosphate => GDP-mannose. GTP + D-Mannose 1-phosphate <=> Diphosphate + GDP-mannose (R00885, EC 2.7.7.13). Catalysed by mannose-1-phosphate guanylyltransferase: ABY42_01320.

Further reactions:
- D-Fructose 1,6-bisphosphate => D-Fructose 6-phosphate. D-Fructose 1,6-bisphosphate + H2O <=> D-Fructose 6-phosphate + Orthophosphate (R00762, EC 3.1.3.11). Catalysed by fructose-1,6-bisphosphatase I: ABY42_07040, ABY42_10125.
- D-Fructose 1,6-bisphosphate <=> D-Glyceraldehyde 3-phosphate. D-Fructose 1,6-bisphosphate <=> Glycerone phosphate + D-Glyceraldehyde 3-phosphate (R01068, EC 4.1.2.13). Catalysed by fructose-bisphosphate aldolase, class II: ABY42_07275; fructose-bisphosphate aldolase, class I: ABY42_10230; fructose-bisphosphate aldolase / 2-amino-3,7-dideoxy-D-threo-hept-6-ulosonate synthase: ABY42_03765.
- D-Glyceraldehyde 3-phosphate <=> Glycerone phosphate (R01015, EC 5.3.1.1). Catalysed by triosephosphate isomerase (TIM): ABY42_06355, ABY42_10235.
- D-Fructose => D-Fructose 1-phosphate. ATP + D-Fructose <=> ADP + D-Fructose 1-phosphate (R00866, EC 2.7.1.3). Catalysed by ketohexokinase: ABY42_08805.
- D-Fructose 1-phosphate <=> Glycerone phosphate + D-Glyceraldehyde (R02568, EC 4.1.2.13). Catalysed by fructose-bisphosphate aldolase, class II: ABY42_07275; fructose-bisphosphate aldolase, class I: ABY42_10230; fructose-bisphosphate aldolase / 2-amino-3,7-dideoxy-D-threo-hept-6-ulosonate synthase: ABY42_03765.
- D-Fructose 1-phosphate => D-Fructose 1,6-bisphosphate. ATP + D-Fructose 1-phosphate <=> ADP + D-Fructose 1,6-bisphosphate (R13203, EC 2.7.1.56). Catalysed by 1-phosphofructokinase: ABY42_07305.
- D-Fructose => D-Fructose 1-phosphate. Protein N(pi)-phospho-L-histidine + D-Fructose <=> Protein histidine + D-Fructose 1-phosphate (R03232, EC 2.7.1.202). Catalysed by fructose PTS system EIIA component: ABY42_07295; fructose PTS system EIIB component: ABY42_07280; fructose PTS system EIIBC or EIIC component: ABY42_07300.
- L-Rhamnonate => 2-Dehydro-3-deoxy-L-rhamnonate. L-Rhamnonate <=> 2-Dehydro-3-deoxy-L-rhamnonate + H2O (R03774, EC 4.2.1.90). Catalysed by L-rhamnonate dehydratase: ABY42_15985.
- 2,4-Diketo-3-deoxy-L-fuconate => (S)-Lactate. 2,4-Diketo-3-deoxy-L-fuconate + H2O <=> (S)-Lactate + Pyruvate (R10691, EC 3.7.1.26). Catalysed by 2,4-didehydro-3-deoxy-L-rhamnonate hydrolase: ABY42_16000.
- D-Sorbitol <=> D-Fructose. D-Sorbitol + NAD+ <=> D-Fructose + NADH + H+ (R00875, EC 1.1.1.14). Catalysed by L-iditol 2-dehydrogenase: ABY42_02845, ABY42_10340, ABY42_15570, ABY42_15980, ABY42_16430.
- Mannitol <=> D-Fructose. Mannitol + NAD+ <=> D-Fructose + NADH + H+ (R00868, EC 1.1.1.67). Catalysed by mannitol 2-dehydrogenase: ABY42_10340.
